External stimuli response > light > red/far red light > substrate adaptor module of CUL4-DDB1 ubiquitin ligase complex > component COP1
Setaria viridis, MapMan bin assignment (PLAZA 5.0)

Identifier: 26.1.1.3.1
Parent bin: External stimuli response > light > red/far red light > substrate adaptor module of CUL4-DDB1 ubiquitin ligase complex

Genes assigned to this bin (1):
- LOC117839617 (E3 ubiquitin-protein ligase COP1)
